G1 phase

Organism: Phyllostachys edulis
Source: Plant Reactome R-PED-9640760

Inferred computationally, by protein orthology, from the curated rice pathway; names of forms and residue numbers follow that pathway's proteins.

Parent pathway: Mitosis

Steps (the source gives no order; links and order are inferred where one step's product is used by another):

1. Activation of CDK-activating kinase
Homologues of CAK + PH01000750G0210 → CAK:CycH-1
Location: nucleoplasm
Where:
  Homologues of CAK = any of PH01000980G0210, PH01002957G0080, PH01000980G0220
  CAK:CycH-1 = complex of Homologues of CAK, PH01000750G0210
Followed by: step 3

2. Formation of partially active CDKA:CycD complex
Homologues of CDKA-1 + CycD → CDKA:CycD
Location: nucleoplasm
Where:
  Homologues of CDKA-1 = any of PH01000143G1420, PH01000347G1160, PH01000457G0610, PH01000017G0880
  CycD = any of Homologues of CycD3-2, Homologues of CycD4-1
  Homologues of CycD3-2 = any of PH01001179G0470, PH01004228G0040
  Homologues of CycD4-1 = any of PH01001137G0630, PH01000167G1050, PH01000080G0420, PH01000173G0130, PH01000158G1430, PH01000943G0590, PH01000319G0250, PH01000064G0140
  CDKA:CycD = complex of Homologues of CDKA-1, CycD
Followed by: step 3, step 4

3. Formation of active Phospho-CDKA:CycD complex
CDKA:CycD + ATP → Phospho-CDKA:CycD + ADP
Location: nucleoplasm
Catalysed by: CAK:CycH-1, cyclin-dependent protein serine/threonine kinase activity (EC 2.7.11.22)
Where:
  Phospho-CDKA:CycD = complex of CycD, Homologues of Phospho-CDKA-1
  Homologues of Phospho-CDKA-1 = any of phospho-PH01000143G1420, phospho-PH01000347G1160, phospho-PH01000457G0610, phospho-PH01000017G0880
  phospho-PH01000143G1420: with phosphorylated residue
  phospho-PH01000347G1160: with phosphorylated residue
  phospho-PH01000457G0610: with phosphorylated residue
  phospho-PH01000017G0880: with phosphorylated residue

4. Inactivation of CDKA:CycD complex by binding of CDK inhibitors
KRP + CDKA:CycD → CDKA:CycD:KRP
Location: nucleoplasm
Where:
  KRP = any of Homologues of KRP1, Homologues of KRP4
  Homologues of KRP1 = any of PH01000173G0520, PH01000149G0400, PH01000147G0200, PH01000887G0040
  Homologues of KRP4 = any of PH01000010G0460, PH01001268G0520
  CDKA:CycD:KRP = complex of KRP, CDKA:CycD

Participating genes (24): PH01000010G0460, PH01000017G0880, PH01000064G0140, PH01000080G0420, PH01000143G1420, PH01000147G0200, PH01000149G0400, PH01000158G1430, PH01000167G1050, PH01000173G0130, PH01000173G0520, PH01000319G0250, PH01000347G1160, PH01000457G0610, PH01000750G0210, PH01000887G0040, PH01000943G0590, PH01000980G0210, PH01000980G0220, PH01001137G0630, PH01001179G0470, PH01001268G0520, PH01002957G0080, PH01004228G0040